Arginine biosynthesis in Ferriphaselus amnicola OYT1

Genome GCF_000974685.2 (Betaproteobacteria); 11 of 12 orthologous groups present.

- ArgA, N-acetylglutamate synthase (COG1246; EC 2.3.1.1): OYT1_RS12490 (WP_062626511.1, 442 aa)
- ArgJ, Glutamate N-acetyltransferase (ornithine transacetylase) (COG1364; EC 2.3.1.1;EC 2.3.1.35): OYT1_RS01060 (WP_062625745.1, 405 aa)
- ArgB, N-acetylglutamate kinase (COG0548; EC 2.7.2.8): OYT1_RS10855 (WP_062626373.1, 294 aa), OYT1_RS12490 (WP_062626511.1, 442 aa)
- ArgC, N-acetyl-gamma-glutamylphosphate reductase (COG0002; EC 1.2.1.38): OYT1_RS04190 (WP_062626898.1, 342 aa)
- ArgD, Acetylornithine aminotransferase (COG4992; EC 2.6.1.11;EC 2.6.1.17): OYT1_RS07725 (WP_062627487.1, 389 aa)
- ArgE, Acetylornithine deacetylase (COG0624; EC 3.5.1.16): OYT1_RS03185 (WP_062625372.1, 379 aa)
- CarA, Carbamoylphosphate synthase small subunit (COG0505; EC 6.3.5.5): OYT1_RS08625 (WP_197714077.1, 374 aa)
- CarB, Carbamoylphosphate synthase large subunit (COG0458; EC 6.3.5.5): OYT1_RS08620 (WP_062625972.1, 1073 aa)
- ArgF, Ornithine carbamoyltransferase (COG0078; EC 2.1.3.3): OYT1_RS07720 (WP_062627486.1, 306 aa)
- ArgG, Argininosuccinate synthase (COG0137; EC 6.3.4.5): OYT1_RS07715 (WP_062627485.1, 408 aa)
- ArgH, Argininosuccinate lyase (COG0165; EC 4.3.2.1): OYT1_RS12585 (WP_062626494.1, 463 aa)
Not found in this genome: ArgD (COG0160)
